One subsystem of 698956.3 (emmamglass/bacterialvaginosis_interactions), a genome-scale metabolic model of Gardnerella lacydonensis: 3 reactions and 5 genes.
The model file names no subsystems; reactions are grouped by the subsystem or pathway that their identifiers have in BiGG, VMH, KEGG or MetaCyc, so a group may be only a fragment of its pathway.
Gene identifiers with a prefix, such as sgo:SGO_0459, appear to be sequence matches in KEGG and can belong to other species.

- N-Succinyl-L-2,6-diaminopimelate + H2O ⇌ Succinate + LL-2,6-Diaminopimelate in the cytosol. N-Succinyl-LL-2,6-diaminoheptanedioate amidohydrolase (EC 3.5.1.18), encoded by sgo:SGO_0459.
- meso-2,6-Diaminopimelate + ATP + UDP-N-acetylmuramoyl-L-alanyl-D-glutamate → UDP-N-acetylmuramoyl-L-alanyl-D-gamma-glutamyl-meso-2-6-diaminopimelate + ADP + Phosphate + H+ in the cytosol. Udp-N-Acetylmuramoyl-L-Alanyl-D-Glutamate:(L)-Meso-2,6-Diaminoheptanedioate Gamma-Ligase (Adp-Forming) (EC 6.3.2.13), encoded by sanw:G7063_06460 or bad:BAD_1085.
- Ala-Ala + UDP-N-acetylmuramoyl-L-alanyl-D-gamma-glutamyl-meso-2-6-diaminopimelate + ATP ⇌ UDP-N-acetylmuramoyl-L-alanyl-D-glutamyl-6-carboxy-L-lysyl-D-alanyl- D-alanine + ADP + Phosphate + H+ in the cytosol. UDP-N-acetylmuramoyl-L-alanyl-D-glutamyl-meso-2,6-diaminopimeloyl-D-alanyl-D-alanine synthetase (EC 6.3.2.10, 6.3.2.15), encoded by gvg:HMPREF0421_20470 or slac:SKTS_14590.

Genes: sgo:SGO_0459, gvg:HMPREF0421_20470, slac:SKTS_14590, sanw:G7063_06460, bad:BAD_1085

Subsystem: Lysine biosynthesis